Propanoate metabolism - Pseudomonas stagnisoli
KEGG pathway pstp00640
Organism: Pseudomonas stagnisoli (Prokaryotes > Bacteria > other Gammaproteobacteria > Pseudomonas)
The steps and any description are KEGG's general ones. This genome's genes are matched to them by orthology.
Only part of this genome's gene assignments is listed here.
Class: Metabolism > Carbohydrate metabolism

Methylcitrate cycle (module M00982, partly present):
1) Oxaloacetate + Propanoyl-CoA <=> 2-Methylcitrate. 2-Methylcitrate + CoA <=> Propanoyl-CoA + Oxaloacetate + H2O (R00931, EC 2.3.3.5). Catalysed by 2-methylcitrate synthase: prpC (ACOAPY_11400).
2) 2-Methylcitrate => 2-Methyl-trans-aconitate. 2-Methylcitrate <=> 2-Methyl-trans-aconitate + H2O (R11263, EC 4.2.1.117). Catalysed by 2-methylcitrate dehydratase (2-methyl-trans-aconitate forming): acnD (ACOAPY_11395).
3) 2-Methyl-trans-aconitate <=> (Z)-But-2-ene-1,2,3-tricarboxylate (R11264, EC 5.3.3.-). Catalysed by 2-methylaconitate isomerase: prpF (ACOAPY_11390).
4) (Z)-But-2-ene-1,2,3-tricarboxylate <=> (2S,3R)-3-Hydroxybutane-1,2,3-tricarboxylate. (2S,3R)-3-Hydroxybutane-1,2,3-tricarboxylate <=> (Z)-But-2-ene-1,2,3-tricarboxylate + H2O (R04425, EC 4.2.1.99). Catalysed by aconitate hydratase 2 / 2-methylisocitrate dehydratase: acnB (ACOAPY_13135).
5) (2S,3R)-3-Hydroxybutane-1,2,3-tricarboxylate <=> Succinate. (2S,3R)-3-Hydroxybutane-1,2,3-tricarboxylate <=> Pyruvate + Succinate (R00409, EC 4.1.3.30). Catalysed by methylisocitrate lyase: prpB (ACOAPY_11405).
6) Succinate => Fumarate. Reaction R02164.
7) Fumarate => (S)-Malate. Reaction R01082.
8) (S)-Malate => Oxaloacetate. Reaction R00342 or R00361.

Further reactions:
  Propenoyl-CoA <=> 3-Hydroxypropionyl-CoA. 3-Hydroxypropionyl-CoA <=> Propenoyl-CoA + H2O (R03045, EC 4.2.1.17). Catalysed by 3-hydroxyacyl-CoA dehydrogenase / enoyl-CoA hydratase / 3-hydroxybutyryl-CoA epimerase / enoyl-CoA isomerase: fadB (ACOAPY_13745).
  Propanoyl-CoA <=> Propionyladenylate. Propionyladenylate + CoA <=> AMP + Propanoyl-CoA (R00926, EC 6.2.1.1). Catalysed by acetyl-CoA synthetase: acs (ACOAPY_05080), acs (ACOAPY_14235).
  Propionyladenylate <=> Propanoate. ATP + Propanoate <=> Diphosphate + Propionyladenylate (R01354, EC 6.2.1.1). Catalysed by acetyl-CoA synthetase: acs.
  Propanoyl phosphate <=> Propanoyl-CoA. Propanoyl-CoA + Orthophosphate <=> Propanoyl phosphate + CoA (R00921, EC 2.3.1.8). Catalysed by phosphate acetyltransferase: pta (ACOAPY_15805).
  Enzyme N6-(dihydrolipoyl)lysine => Enzyme N6-(lipoyl)lysine. Enzyme N6-(dihydrolipoyl)lysine + NAD+ <=> Enzyme N6-(lipoyl)lysine + NADH + H+ (R07618, EC 1.8.1.4). Catalysed by dihydrolipoyl dehydrogenase: lpdA (ACOAPY_11695).
  Acetyl-CoA => Malonyl-CoA. ATP + Acetyl-CoA + HCO3- <=> ADP + Orthophosphate + Malonyl-CoA (R00742, EC 6.4.1.2). Catalysed by acetyl-CoA carboxylase, biotin carboxylase subunit: accC (ACOAPY_16825); acetyl-CoA carboxylase carboxyl transferase subunit beta: accD (ACOAPY_08610).
  Succinate <=> Succinyl-CoA. ATP + Succinate + CoA <=> ADP + Orthophosphate + Succinyl-CoA (R00405, EC 6.2.1.5). Catalysed by succinyl-CoA synthetase alpha subunit: sucD (ACOAPY_11685); succinyl-CoA synthetase beta subunit: sucC (ACOAPY_11690).
